Pentose phosphate pathway in Afipia clevelandensis ATCC 49720

Class: Carbohydrate degradation. Proteins placed by automatic annotation (unreviewed entries).

Sub-pathway: D-ribose 5-phosphate from D-ribulose 5-phosphate (non-oxidative stage)
Step 1 of 1: ribose-5-phosphate isomerase (EC 5.3.1.6). Genes: rpiA (HMPREF9696_00400, K8PJQ1)
  aldehydo-D-ribose 5-phosphate = D-ribulose 5-phosphate [RHEA:14657]

Sub-pathway: D-glyceraldehyde 3-phosphate and beta-D-fructose 6-phosphate from D-ribose 5-phosphate and D-xylulose 5-phosphate (non-oxidative stage)
Step 2 of 3: transaldolase (EC 2.2.1.2). Genes: tal (HMPREF9696_00086, K8PVY7)
  D-sedoheptulose 7-phosphate + D-glyceraldehyde 3-phosphate = D-erythrose 4-phosphate + beta-D-fructose 6-phosphate [RHEA:17053]
